Pathway: O-Antigen repeat unit biosynthesis - Halobacillus litoralis
KEGG pathway hli00542
Organism: Halobacillus litoralis (Prokaryotes > Bacteria > Bacilli > Halobacillus)
Projected from a reference pathway through KEGG orthologs, so not all of it need apply to this organism.
Class: Metabolism > Glycan biosynthesis and metabolism

Genes:
- HLI_14985: undecaprenyl-phosphate alpha-N-acetylglucosaminyl 1-phosphate transferase [K02851; EC 2.7.8.33, 2.7.8.35]
- HLI_16510: undecaprenyl-phosphate alpha-N-acetylglucosaminyl 1-phosphate transferase [K02851; EC 2.7.8.33, 2.7.8.35]
